Organism: Lentzea tibetensis. Proteins placed by automatic annotation (unreviewed entries).

Sub-pathway: cob(II)yrinate a,c-diamide from precorrin-2 (aerobic route)
Step 9 of 10: hydrogenobyrinic acid a,c-diamide synthase (glutamine-hydrolyzing) (EC 6.3.5.9). Genes: cobB (FKR81_40130, A0A563EGC5)
  hydrogenobyrinate + 2 L-glutamine + 2 ATP + 2 H2O = hydrogenobyrinate a,c-diamide + 2 L-glutamate + 2 ADP + 2 phosphate + 2 H(+) [RHEA:12544]

Sub-pathway: adenosylcobalamin from cob(II)yrinate a,c-diamide
Step 2 of 7: corrinoid adenosyltransferase (EC 2.5.1.17). Genes: FKR81_05710 (A0A563F0G3)
  2 cob(II)alamin + reduced [electron-transfer flavoprotein] + 2 ATP = 2 adenosylcob(III)alamin + 2 triphosphate + oxidized [electron-transfer flavoprotein] + 3 H(+) [RHEA:28671]
  2 cob(II)yrinate a,c diamide + reduced [electron-transfer flavoprotein] + 2 ATP = 2 adenosylcob(III)yrinate a,c-diamide + 2 triphosphate + oxidized [electron-transfer flavoprotein] + 3 H(+) [RHEA:11528]
Step 5 of 7: adenosylcobinamide-phosphate guanylyltransferase (EC 2.7.7.62); adenosylcobinamide kinase (EC 2.7.1.156). Genes: cobU (FKR81_26745, A0A563ENK3)
  adenosylcob(III)inamide phosphate + GTP + H(+) = adenosylcob(III)inamide-GDP + diphosphate [RHEA:22712]
  adenosylcob(III)inamide + GTP = adenosylcob(III)inamide phosphate + GDP + H(+) [RHEA:15765]
  adenosylcob(III)inamide + ATP = adenosylcob(III)inamide phosphate + ADP + H(+) [RHEA:15769]
Step 7 of 7: adenosylcobinamide-GDP ribazoletransferase (EC 2.7.8.26). Genes: cobS (FKR81_26735, A0A563ENE3)
  alpha-ribazole + adenosylcob(III)inamide-GDP = adenosylcob(III)alamin + GMP + H(+) [RHEA:16049]
  alpha-ribazole 5'-phosphate + adenosylcob(III)inamide-GDP = adenosylcob(III)alamin 5'-phosphate + GMP + H(+) [RHEA:23560]

Not placed at a step:
Other members. Genes: FKR81_40125 (A0A563EGB1), cobQ (FKR81_40315, A0A563EGF0), cobD (FKR81_24975, A0A563EQ19), cobM (FKR81_12435, A0A563EVH8), FKR81_12460 (A0A563EVT1), cbiE (FKR81_12430, A0A563EVX0), FKR81_12455 (A0A563EW28), FKR81_12450 (A0A563EWE5)

Pathway: adenosylcobalamin biosynthesis (cofactor biosynthesis) in Lentzea tibetensis.
